Organism: Brachypodium distachyon
Source: MapMan bin assignment (PLAZA 5.0)

Genes assigned to this bin (2):
- LOC100829722 (40S ribosomal protein S3-3)
- LOC100845739 (40S ribosomal protein S3-3)

MapMan bin: Protein biosynthesis > ribosome biogenesis > small ribosomal subunit (SSU) > SSU proteome > component RPS3
Identifier: 17.1.3.1.3
Parent bin: Protein biosynthesis > ribosome biogenesis > small ribosomal subunit (SSU) > SSU proteome
